One subsystem of EMBL GEMs Terasakiella pusilla DSM 6293, a genome-scale metabolic model of Terasakiella pusilla DSM 6293: 6 reactions and 7 genes.
The model file names no subsystems; reactions are grouped by the subsystem or pathway that their identifiers have in BiGG, VMH, KEGG or MetaCyc, so a group may be only a fragment of its pathway.

- L-Glutamine + H2O => L-Glutamate + Ammonium in the periplasm. Glutaminase (EC 6.3.5.5), encoded by WP_028880052.1.
- ATP + L-Glutamate + Ammonium => ADP + L-Glutamine + H+ + Phosphate in the cytosol. Glutamine synthetase (EC 6.3.1.2), encoded by WP_038014568.1.
- L-Glutamine + H2O => L-Glutamate + Ammonium in the cytosol. Glutaminase (EC 6.3.5.5), encoded by WP_028879991.1.
- L-Glutamate + H2O + NAD+ => 2-Oxoglutarate + H+ + NADH + Ammonium in the cytosol. Glutamate dehydrogenase  NAD (EC 1.4.1.4), encoded by WP_028878247.1.
- L-Glutamate + H2O + NADP+ <=> 2-Oxoglutarate + H+ + NADPH + Ammonium in the cytosol. Glutamate dehydrogenase (NADP) (EC 1.4.1.4), encoded by WP_028880401.1.
- 2-Oxoglutarate + L-Glutamine + H+ + NADPH => 2 L-Glutamate + NADP+ in the cytosol. Glutamate synthase (NADPH) (EC 1.4.1.13), encoded by WP_028878256.1 and WP_051609676.1.

Genes: WP_038014568.1, WP_028878247.1, WP_028880401.1, WP_028879991.1, WP_028880052.1, WP_028878256.1, WP_051609676.1

Subsystem: Glutamate metabolism